MapMan bin: DNA damage response > interstrand crosslink (ICL) repair > dsDNA helicase (FANCJ)
Species: Zostera marina
Database: MapMan bin assignment (PLAZA 5.0)
Identifier: 14.8.2
Parent bin: DNA damage response > interstrand crosslink (ICL) repair

Genes assigned to this bin (1):
- Zosma01g09760
